Pathway: Glycerophospholipid metabolism - Gavia stellata (red-throated loon)
KEGG pathway gste00564
Organism: Gavia stellata (red-throated loon) (Eukaryotes > Animals > Birds > other Neoaves)
Genes are placed on KEGG's reference pathway by orthology. The organism may not use every step.
Only part of this genome's gene assignments is listed here.
Class: Metabolism > Lipid metabolism

## Phosphatidylcholine (PC) biosynthesis, choline => PC (module M00090, complete in this genome)
1) Choline => Choline phosphate. ATP + Choline <=> ADP + Choline phosphate (R01021, EC 2.7.1.32). Catalysed by choline/ethanolamine kinase: CHKA (104263150).
2) Choline phosphate => CDP-choline. CTP + Choline phosphate <=> Diphosphate + CDP-choline (R01890, EC 2.7.7.15). Catalysed by choline-phosphate cytidylyltransferase: PCYT1B (104254737), PCYT1A (104259690).
3) CDP-choline => Phosphatidylcholine. CDP-choline + 1,2-Diacyl-sn-glycerol <=> CMP + Phosphatidylcholine (R01321, EC 2.7.8.2). Catalysed by diacylglycerol cholinephosphotransferase: CHPT1 (104258968); choline/ethanolamine phosphotransferase: CEPT1 (104262130).

## Phosphatidylcholine (PC) biosynthesis, PE => PC (module M00091, complete in this genome)
1) Phosphatidylethanolamine => Phosphatidyl-N-methylethanolamine. S-Adenosyl-L-methionine + Phosphatidylethanolamine <=> S-Adenosyl-L-homocysteine + Phosphatidyl-N-methylethanolamine (R02056, EC 2.1.1.17). Catalysed by phosphatidylethanolamine/phosphatidyl-N-methylethanolamine N-methyltransferase: PEMT (104259345).
2) Phosphatidyl-N-methylethanolamine => Phosphatidyl-N-dimethylethanolamine. S-Adenosyl-L-methionine + Phosphatidyl-N-methylethanolamine <=> S-Adenosyl-L-homocysteine + Phosphatidyl-N-dimethylethanolamine (R03424, EC 2.1.1.71). Catalysed by phosphatidylethanolamine/phosphatidyl-N-methylethanolamine N-methyltransferase: PEMT.
3) Phosphatidyl-N-dimethylethanolamine => Phosphatidylcholine. S-Adenosyl-L-methionine + Phosphatidyl-N-dimethylethanolamine <=> S-Adenosyl-L-homocysteine + Phosphatidylcholine (R01320, EC 2.1.1.71). Catalysed by phosphatidylethanolamine/phosphatidyl-N-methylethanolamine N-methyltransferase: PEMT.

## Phosphatidylethanolamine (PE) biosynthesis, ethanolamine => PE (module M00092, complete in this genome)
1) Ethanolamine => Ethanolamine phosphate. ATP + Ethanolamine <=> ADP + Ethanolamine phosphate (R01468, EC 2.7.1.82). Catalysed by ethanolamine kinase: ETNK1 (104257201), ETNK2 (104261446); choline/ethanolamine kinase: CHKA.
2) Ethanolamine phosphate => CDP-ethanolamine. CTP + Ethanolamine phosphate <=> Diphosphate + CDP-ethanolamine (R02038, EC 2.7.7.14). Catalysed by ethanolamine-phosphate cytidylyltransferase: PCYT2 (104260364).
3) CDP-ethanolamine => Phosphatidylethanolamine. CDP-ethanolamine + 1,2-Diacyl-sn-glycerol <=> CMP + Phosphatidylethanolamine (R02057, EC 2.7.8.1). Catalysed by ethanolaminephosphotransferase: 104254864, SELENOI (104262001); choline/ethanolamine phosphotransferase: CEPT1.

## Further reactions
* Phosphatidylserine => Phosphatidylethanolamine. Phosphatidylserine <=> Phosphatidylethanolamine + CO2 (R02055, EC 4.1.1.65). Catalysed by phosphatidylserine decarboxylase: PISD (104257574).
* Choline => Acetylcholine. Acetyl-CoA + Choline <=> CoA + Acetylcholine (R01023, EC 2.3.1.6). Catalysed by choline O-acetyltransferase: CHAT (104250949).
* Choline phosphate => Choline. Choline phosphate + H2O <=> Choline + Orthophosphate (R06871, EC 3.1.3.75). Catalysed by phosphoethanolamine/phosphocholine phosphatase: PHOSPHO1 (104258964).
* Phosphatidylcholine => Phosphatidate. Phosphatidylcholine + H2O <=> Phosphatidate + Choline (R01310, EC 3.1.4.4). Catalysed by phospholipase D1/2: PLD1 (104257049); phospholipase D3/4: PLD4 (104250554), PLD3 (104263455).
* Phosphatidate => 1,2-Diacyl-sn-glycerol. Phosphatidate + H2O <=> 1,2-Diacyl-sn-glycerol + Orthophosphate (R02239, EC 3.1.3.4). Catalysed by phospholipid phosphatase: PLPP2 (104254348), PLPP1 (104260447), PLPP3 (104261731); phosphatidate phosphatase LPIN: LPIN3 (104254989), LPIN2 (104258584), LPIN1 (104259828); diacylglycerol diphosphate phosphatase / phosphatidate phosphatase: PLPP5 (104257172), PLPP4 (104257793).
* 1,2-Diacyl-sn-glycerol => Phosphatidate. ATP + 1,2-Diacyl-sn-glycerol <=> ADP + Phosphatidate (R02240, EC 2.7.1.107). Catalysed by diacylglycerol kinase (ATP): DGKE (104250794), DGKB (104250997), DGKQ (104251790), DGKZ (104256783), DGKD (104261738), DGKI (104265116).
* Phosphatidylcholine => 1-Acyl-sn-glycero-3-phosphocholine. Phosphatidylcholine + H2O <=> 1-Acyl-sn-glycero-3-phosphocholine + Fatty acid (R01315, EC 3.1.1.4). Catalysed by secretory phospholipase A2: PLA2G12A (104250493), PLA2G10 (104252560), PLA2G1B (104255641), 104257456, 104257457, 104259891, PLA2G2E (104260015), PLA2G12B (104260467); cytosolic phospholipase A2: 104253439, 104257326, PLA2G4F (104257334), 104257345, 104257355; calcium-independent phospholipase A2: PLA2G6 (104256431).
* 1-Acyl-sn-glycero-3-phosphocholine => Phosphatidylcholine. Acyl-CoA + 1-Acyl-sn-glycero-3-phosphocholine <=> CoA + Phosphatidylcholine (R01318, EC 2.3.1.23). Catalysed by lysophosphatidylcholine acyltransferase / lyso-PAF acetyltransferase: LPCAT2 (104262275); lysophospholipid acyltransferase 5: LPCAT3 (104251732).
* Phosphatidylcholine => 1-Acyl-sn-glycero-3-phosphocholine. Phosphatidylcholine + Sterol <=> 1-Acyl-sn-glycero-3-phosphocholine + Steryl ester (R02114, EC 2.3.1.43). Catalysed by lecithin-cholesterol acyltransferase: LCAT (104256707).
* 1-Acyl-sn-glycero-3-phosphocholine => sn-Glycero-3-phosphocholine. 1-Acyl-sn-glycero-3-phosphocholine + H2O <=> sn-Glycero-3-phosphocholine + Fatty acid (R02746, EC 3.1.1.5). Catalysed by lysophospholipase I: LYPLA1 (104251990); lysophospholipase III: PLA2G15 (104254062); lysophospholipid hydrolase: PNPLA7 (104262961).
* sn-Glycero-3-phosphocholine => sn-Glycerol 3-phosphate + Choline. sn-Glycero-3-phosphocholine + H2O <=> Choline + sn-Glycerol 3-phosphate (R01030, EC 3.1.4.2). Catalysed by glycerophosphocholine phosphodiesterase GPCPD1: GPCPD1 (104261707).
* sn-Glycerol 3-phosphate <=> Glycerone phosphate. sn-Glycerol 3-phosphate + NAD+ <=> Glycerone phosphate + NADH + H+ (R00842, EC 1.1.1.8). Catalysed by glycerol-3-phosphate dehydrogenase (NAD+): GPD1L (104262865).
* Glycerone phosphate => Acylglycerone phosphate. Acyl-CoA + Glycerone phosphate <=> CoA + Acylglycerone phosphate (R01013, EC 2.3.1.42). Catalysed by glyceronephosphate O-acyltransferase: GNPAT (104263574).
* 1-Acyl-sn-glycerol 3-phosphate => Phosphatidate. Phosphatidate + CoA <=> 1-Acyl-sn-glycerol 3-phosphate + Acyl-CoA (R02241, EC 2.3.1.51). Catalysed by lysocardiolipin and lysophospholipid acyltransferase: LCLAT1 (104251901); lysophospholipid acyltransferase 1/2: MBOAT2 (104259280), MBOAT1 (104265025); lysophosphatidic acid acyltransferase / lysophosphatidylinositol acyltransferase: AGPAT3 (104254548), AGPAT4 (104254724).
* sn-Glycerol 3-phosphate <=> Glycerone phosphate. sn-Glycerol 3-phosphate + FAD <=> Glycerone phosphate + FADH2 (R00848, EC 1.1.5.3). Catalysed by glycerol-3-phosphate dehydrogenase: GPD2 (104250365).
* sn-Glycerol 3-phosphate => 1-Acyl-sn-glycerol 3-phosphate. sn-Glycerol 3-phosphate + Acyl-CoA <=> 1-Acyl-sn-glycerol 3-phosphate + CoA (R00851, EC 2.3.1.15). Catalysed by glycerol-3-phosphate O-acyltransferase 1/2: GPAM (104253908); glycerol-3-phosphate O-acyltransferase 3/4: GPAT4 (104251822), AGPAT9 (104255073), 104261245.
* CDP-glycerol => sn-Glycerol 3-phosphate. CDP-glycerol + H2O <=> CMP + sn-Glycerol 3-phosphate (R00855, EC 3.6.1.16). Catalysed by manganese-dependent ADP-ribose/CDP-alcohol diphosphatase: ADPRM (104251529).
* Phosphatidylcholine => Phosphatidylserine. Phosphatidylcholine + L-Serine <=> Phosphatidylserine + Choline (R07377). Catalysed by phosphatidylserine synthase 1: PTDSS1 (104259585).
* Phosphatidylserine => 2-Acyl-sn-glycero-3-phosphoserine. Phosphatidylserine + H2O <=> 2-Acyl-sn-glycero-3-phosphoserine + Fatty acid (R04034, EC 3.1.1.111). Catalysed by phosphatidylserine sn-1 acylhydrolase: PLA1A (104257477).
* 2-Acyl-sn-glycero-3-phosphocholine => sn-Glycero-3-phosphocholine. 2-Acyl-sn-glycero-3-phosphocholine + H2O <=> sn-Glycero-3-phosphocholine + Fatty acid (R02747, EC 3.1.1.5). Catalysed by lysophospholipase II: LYPLA2 (104259358); lysophospholipid hydrolase: PNPLA7.
* Phosphatidylethanolamine => Phosphatidate. Phosphatidylethanolamine + H2O <=> Ethanolamine + Phosphatidate (R02051, EC 3.1.4.4). Catalysed by phospholipase D1/2: PLD1; phospholipase D3/4: PLD4, PLD3.
* Phosphatidylethanolamine => Ethanolamine phosphate + 1,2-Diacyl-sn-glycerol. Phosphatidylethanolamine + H2O <=> 1,2-Diacyl-sn-glycerol + Ethanolamine phosphate (R02052, EC 3.1.4.62). Catalysed by sphingomyelin synthase / ceramide phosphoethanolamine synthase / phosphatidylethanolamine phospholipase C: SGMS1 (104260453), SGMS2 (104264577); ceramide phosphoethanolamine synthase / phosphatidylethanolamine phospholipase C: SAMD8 (104260405).
* Ethanolamine phosphate => Acetaldehyde. Ethanolamine phosphate + H2O <=> Acetaldehyde + Ammonia + Orthophosphate (R00748, EC 4.2.3.2). Catalysed by ethanolamine-phosphate phospho-lyase: ETNPPL (104263193).
* Ethanolamine phosphate => Ethanolamine. Ethanolamine phosphate + H2O <=> Ethanolamine + Orthophosphate (R06870, EC 3.1.3.75). Catalysed by phosphoethanolamine/phosphocholine phosphatase: PHOSPHO1.
* Phosphatidylethanolamine => 1-Acyl-sn-glycero-3-phosphoethanolamine. Phosphatidylethanolamine + H2O <=> 1-Acyl-sn-glycero-3-phosphoethanolamine + Fatty acid (R02053, EC 3.1.1.4). Catalysed by secretory phospholipase A2: PLA2G12A, PLA2G10, PLA2G1B, 104257456, 104257457, 104259891, PLA2G2E, PLA2G12B; cytosolic phospholipase A2: 104253439, 104257326, PLA2G4F, 104257345, 104257355; calcium-independent phospholipase A2: PLA2G6.
* 1-Acyl-sn-glycero-3-phosphoethanolamine => sn-Glycero-3-phosphoethanolamine. 1-Acyl-sn-glycero-3-phosphoethanolamine + H2O <=> Fatty acid + sn-Glycero-3-phosphoethanolamine (R03416, EC 3.1.1.5). Catalysed by lysophospholipase I: LYPLA1; lysophospholipid hydrolase: PNPLA7.
* sn-Glycero-3-phosphoethanolamine => Ethanolamine + sn-Glycerol 3-phosphate. sn-Glycero-3-phosphoethanolamine + H2O <=> Ethanolamine + sn-Glycerol 3-phosphate (R01470, EC 3.1.4.2). Catalysed by glycerophosphocholine phosphodiesterase GPCPD1: GPCPD1.
* 1-Acyl-sn-glycero-3-phosphoethanolamine => Phosphatidylethanolamine. Phosphatidylethanolamine + CoA <=> 1-Acyl-sn-glycero-3-phosphoethanolamine + Acyl-CoA (R04480, EC 2.3.1.23). Catalysed by lysophospholipid acyltransferase 5: LPCAT3; lysophospholipid acyltransferase 1/2: MBOAT2, MBOAT1.
* 2-Acyl-sn-glycero-3-phosphoethanolamine => sn-Glycero-3-phosphoethanolamine. 2-Acyl-sn-glycero-3-phosphoethanolamine + H2O <=> Fatty acid + sn-Glycero-3-phosphoethanolamine (R03417, EC 3.1.1.5). Catalysed by lysophospholipase II: LYPLA2; lysophospholipid hydrolase: PNPLA7.
* Phosphatidylethanolamine => Phosphatidylserine. Phosphatidylethanolamine + L-Serine <=> Phosphatidylserine + Ethanolamine (R07376, EC 2.7.8.29). Catalysed by phosphatidylserine synthase 2: PTDSS2 (104259187).
* CDP-diacylglycerol => Phosphatidylglycerophosphate. CDP-diacylglycerol + sn-Glycerol 3-phosphate <=> CMP + Phosphatidylglycerophosphate (R01801, EC 2.7.8.5). Catalysed by CDP-diacylglycerol---glycerol-3-phosphate 3-phosphatidyltransferase: PGS1 (104256184).
* CDP-diacylglycerol + Phosphatidylglycerol => Cardiolipin. Phosphatidylglycerol + CDP-diacylglycerol <=> Cardiolipin + CMP (R02030, EC 2.7.8.41). Catalysed by cardiolipin synthase (CMP-forming): CRLS1 (104251820).
* Monolysocardiolipin => Cardiolipin. Acyl-CoA + Monolysocardiolipin <=> CoA + Cardiolipin (R09037, EC 2.3.1.-). Catalysed by lysocardiolipin and lysophospholipid acyltransferase: LCLAT1.
* 1-Acylglycerophosphoinositol => 1-Phosphatidyl-D-myo-inositol. Acyl-CoA + 1-Acylglycerophosphoinositol <=> CoA + 1-Phosphatidyl-D-myo-inositol (R09034, EC 2.3.1.-). Catalysed by lysocardiolipin and lysophospholipid acyltransferase: LCLAT1; lysophosphatidic acid acyltransferase / lysophosphatidylinositol acyltransferase: AGPAT3, AGPAT4.
* 1-Acyl-sn-glycero-3-phosphoserine => Phosphatidylserine. Acyl-CoA + 1-Acyl-sn-glycero-3-phosphoserine <=> CoA + Phosphatidylserine (R09035, EC 2.3.1.-). Catalysed by lysophospholipid acyltransferase 5: LPCAT3; lysophospholipid acyltransferase 1/2: MBOAT2, MBOAT1.
* 1-Acyl-sn-glycero-3-phosphoglycerol => Phosphatidylglycerol. Acyl-CoA + 1-Acyl-sn-glycero-3-phosphoglycerol <=> CoA + Phosphatidylglycerol (R09036, EC 2.3.1.-). Catalysed by lysophosphatidylcholine acyltransferase / lyso-PAF acetyltransferase: LPCAT2; lysocardiolipin and lysophospholipid acyltransferase: LCLAT1; lysophosphatidylglycerol acyltransferase 1: LPGAT1 (104260985).

## Modules complete in this genome
* Phosphatidylcholine (PC) biosynthesis, choline => PC (M00090)
* Phosphatidylcholine (PC) biosynthesis, PE => PC (M00091)
* Phosphatidylethanolamine (PE) biosynthesis, ethanolamine => PE (M00092)
